Galactose metabolism in Amycolatopsis dendrobii

Class: Carbohydrate metabolism. Proteins placed by automatic annotation (unreviewed entries).

Member: UDP-glucose--hexose-1-phosphate uridylyltransferase (EC 2.7.7.12). Genes: galT (H4281_04765, A0A7W3VSK2)
  alpha-D-galactose 1-phosphate + UDP-alpha-D-glucose = alpha-D-glucose 1-phosphate + UDP-alpha-D-galactose [RHEA:13989]
Member: UDP-glucose 4-epimerase (EC 5.1.3.2). Genes: galE (H4281_11250, A0A7W3VUY8)
  UDP-alpha-D-glucose = UDP-alpha-D-galactose [RHEA:22168]
